One subsystem of EMBL GEMs Sporosarcina koreensis Q1, a genome-scale metabolic model of Sporosarcina koreensis Q1: 3 reactions and 1 gene.
The model file names no subsystems; reactions are grouped by the subsystem or pathway that their identifiers have in BiGG, VMH, KEGG or MetaCyc, so a group may be only a fragment of its pathway.

1. 4 carboxy 2 hydroxymuconate 6 semialdehyde dehydrogenase, EC 1.2.1.60
   H2O + NAD+ + 2-Hydroxy-5-carboxymethylmuconate-Semialdehyde -> 2 H+ + NADH + 5-Carboxymethyl-2-hydroxymuconate  (cytosol)

2. 5 carboxymethyl 2 hydroxymuconate delta isomerase, EC 5.3.3.10
   5-Carboxymethyl-2-hydroxymuconate -> 5-Carboxy-2-oxohept-3-enedioate  (cytosol)

3. 2-hydroxyhepta-2,4-diene-1,7-dioate isomerase
   2-Hydroxyhepta-2-4-dienedioate <-> 2-Oxohept-3-ene-1,7-dioate  (cytosol)
   Genes: WP_060206941.1

Subsystem: Tyrosine metabolism